Hydrogen sulfide biosynthesis in Alkalihalobacillus trypoxylicola

Class: Sulfur metabolism. Proteins placed by automatic annotation (unreviewed entries).

Sub-pathway: sulfite from sulfate
Step 1 of 3: sulfate adenylyltransferase (EC 2.7.7.4). Genes: sat (AZF04_05005, A0A162E9Z9)
  sulfate + ATP + H(+) = adenosine 5'-phosphosulfate + diphosphate [RHEA:18133]
Step 2 of 3: adenylyl-sulfate kinase (EC 2.7.1.25). Genes: cysC (AZF04_05015, A0A162EA21)
  adenosine 5'-phosphosulfate + ATP = 3'-phosphoadenylyl sulfate + ADP + H(+) [RHEA:24152]

Sub-pathway: hydrogen sulfide from sulfite (NADPH route)
Step 1 of 1: assimilatory sulfite reductase (NADPH) (EC 1.8.1.2). Genes: cysI (AZF04_00055, A0A162F447)
  hydrogen sulfide + 3 NADP(+) + 3 H2O = sulfite + 3 NADPH + 4 H(+) [RHEA:13801]
